MapMan bin: Protein translocation > endoplasmic reticulum > GET post-translational insertion system > GET4-GET5 scaffold subcomplex
Species: Sorghum bicolor
Database: MapMan bin assignment (PLAZA 5.0)
Identifier: 23.3.2.3
Parent bin: Protein translocation > endoplasmic reticulum > GET post-translational insertion system
Child terms with annotated genes: Protein translocation > endoplasmic reticulum > GET post-translational insertion system > GET4-GET5 scaffold subcomplex > GET3-recruitment component GET4 (1); Protein translocation > endoplasmic reticulum > GET post-translational insertion system > GET4-GET5 scaffold subcomplex > component SGT2 (1)

Protein translocation > endoplasmic reticulum > GET post-translational insertion system > GET4-GET5 scaffold subcomplex > GET3-recruitment component GET4 (1):
LOC8075102

Protein translocation > endoplasmic reticulum > GET post-translational insertion system > GET4-GET5 scaffold subcomplex > component SGT2 (1):
LOC110436309
